Histidine metabolism - Halomicrobium sp. LC1Hm
KEGG pathway hall00340
Organism: Halomicrobium sp. LC1Hm (Prokaryotes > Archaea > Methanobacteriota > Halomicrobium)
Derived from the reference map by orthology, which does not show that the pathway is active here.
Class: Metabolism > Amino acid metabolism

## Histidine biosynthesis, PRPP => histidine (module M00026, complete in this genome)
1) 5-Phospho-alpha-D-ribose 1-diphosphate <=> 1-(5-Phospho-D-ribosyl)-ATP. 1-(5-Phospho-D-ribosyl)-ATP + Diphosphate <=> ATP + 5-Phospho-alpha-D-ribose 1-diphosphate (R01071, EC 2.4.2.17). Catalysed by ATP phosphoribosyltransferase: hisG (LC1Hm_3265).
2) 1-(5-Phospho-D-ribosyl)-ATP => Phosphoribosyl-AMP. 1-(5-Phospho-D-ribosyl)-ATP + H2O <=> Phosphoribosyl-AMP + Diphosphate (R04035, EC 3.6.1.31). Catalysed by phosphoribosyl-ATP pyrophosphohydrolase: hisI2 (LC1Hm_3030).
3) Phosphoribosyl-AMP => 5-(5-Phospho-D-ribosylaminoformimino)-1-(5-phosphoribosyl)-imidazole-4-carboxamide. Phosphoribosyl-AMP + H2O <=> 5-(5-Phospho-D-ribosylaminoformimino)-1-(5-phosphoribosyl)-imidazole-4-carboxamide (R04037, EC 3.5.4.19). Catalysed by phosphoribosyl-AMP cyclohydrolase: hisI (LC1Hm_0290).
4) 5-(5-Phospho-D-ribosylaminoformimino)-1-(5-phosphoribosyl)-imidazole-4-carboxamide <=> N-(5'-Phospho-D-1'-ribulosylformimino)-5-amino-1-(5''-phospho-D-ribosyl)-4-imidazolecarboxamide (R04640, EC 5.3.1.16). Catalysed by phosphoribosylformimino-5-aminoimidazole carboxamide ribotide isomerase: hisA (LC1Hm_0295).
5) N-(5'-Phospho-D-1'-ribulosylformimino)-5-amino-1-(5''-phospho-D-ribosyl)-4-imidazolecarboxamide => D-erythro-1-(Imidazol-4-yl)glycerol 3-phosphate. N-(5'-Phospho-D-1'-ribulosylformimino)-5-amino-1-(5''-phospho-D-ribosyl)-4-imidazolecarboxamide + L-Glutamine <=> D-erythro-1-(Imidazol-4-yl)glycerol 3-phosphate + 1-(5'-Phosphoribosyl)-5-amino-4-imidazolecarboxamide + L-Glutamate (R04558, EC 4.3.2.10). Catalysed by imidazole glycerol-phosphate synthase subunit HisF: hisF (LC1Hm_1288); imidazole glycerol-phosphate synthase subunit HisH: hisH (LC1Hm_3230).
6) D-erythro-1-(Imidazol-4-yl)glycerol 3-phosphate => 3-(Imidazol-4-yl)-2-oxopropyl phosphate. D-erythro-1-(Imidazol-4-yl)glycerol 3-phosphate <=> 3-(Imidazol-4-yl)-2-oxopropyl phosphate + H2O (R03457, EC 4.2.1.19). Catalysed by imidazoleglycerol-phosphate dehydratase: hisB (LC1Hm_0058).
7) 3-(Imidazol-4-yl)-2-oxopropyl phosphate <=> L-Histidinol phosphate. L-Histidinol phosphate + 2-Oxoglutarate <=> 3-(Imidazol-4-yl)-2-oxopropyl phosphate + L-Glutamate (R03243, EC 2.6.1.9). Catalysed by histidinol-phosphate aminotransferase: hisC (LC1Hm_1735).
8) L-Histidinol phosphate => L-Histidinol. L-Histidinol phosphate + H2O <=> L-Histidinol + Orthophosphate (R03013, EC 3.1.3.15). Catalysed by histidinol-phosphatase (PHP family): LC1Hm_0999.
9) L-Histidinol => L-Histidinal. L-Histidinol + NAD+ <=> L-Histidinal + NADH + H+ (R03012, EC 1.1.1.23). Catalysed by histidinol dehydrogenase: hisD (LC1Hm_1895).
10) L-Histidinal => L-Histidine. L-Histidinal + H2O + NAD+ <=> L-Histidine + NADH + H+ (R01163, EC 1.1.1.23). Catalysed by histidinol dehydrogenase: hisD.

## Further reactions
Imidazole-4-acetaldehyde => Imidazole-4-acetate. Imidazole-4-acetaldehyde + NAD+ + H2O <=> Imidazole-4-acetate + NADH + H+ (R04065, EC 1.2.1.3). Catalysed by aldehyde dehydrogenase (NAD+): putA3 (LC1Hm_1479).

## Modules complete in this genome
Histidine biosynthesis, PRPP => histidine (M00026)
